Organism: Daucus carota
Source: MapMan bin assignment (PLAZA 5.0)

SCC2-SCC4 adherin complex (3):
DCAR_012719, DCAR_025422, DCAR_026524

Adherin-recruiting kinase (2):
DCAR_004592, DCAR_005580

MapMan bin: Cell cycle organisation > mitosis and meiosis > sister chromatid separation > cohesin loading
Identifier: 13.3.4.2
Parent bin: Cell cycle organisation > mitosis and meiosis > sister chromatid separation
Child terms with annotated genes: Cell cycle organisation > mitosis and meiosis > sister chromatid separation > cohesin loading > SCC2-SCC4 adherin complex (3); Cell cycle organisation > mitosis and meiosis > sister chromatid separation > cohesin loading > adherin-recruiting kinase (CDC7) (2)
